Organism: Beta vulgaris subsp. vulgaris
Source: MapMan bin assignment (MapMan store resource 534)

Genes assigned to this bin (1):
- bv8_187780_acum

MapMan bin: Amino acid metabolism > amino acid degradation > branched-chain amino acids > isoleucine > 3-hydroxypropionate dehydrogenase
Identifier: 4.6.7.7.1
Parent bin: Amino acid metabolism > amino acid degradation > branched-chain amino acids > isoleucine
